Triacylglycerol biosynthesis in Williamsia limnetica

Class: Glycerolipid metabolism. Proteins placed by automatic annotation (unreviewed entries).

Member: diacylglycerol O-acyltransferase (EC 2.3.1.20). Genes: DFR67_11845 (A0A318RG48), DFR67_11377 (A0A318RHA4), DFR67_12520 (A0A318RLU5), DFR67_10434 (A0A318S3J4)
  an acyl-CoA + a 1,2-diacyl-sn-glycerol = a triacyl-sn-glycerol + CoA [RHEA:10868]
